Tricarboxylic acid cycle in Sinorhizobium meliloti 1021

Class: Carbohydrate metabolism. Proteins placed by automatic annotation (unreviewed entries).

Sub-pathway: isocitrate from oxaloacetate
Step 2 of 2: aconitate hydratase (EC 4.2.1.3); 2-methylisocitrate dehydratase (EC 4.2.1.99). Genes: acnA (SMc03846, Q92L56)
  citrate = D-threo-isocitrate [RHEA:10336]
  (2S,3R)-3-hydroxybutane-1,2,3-tricarboxylate = 2-methyl-cis-aconitate + H2O [RHEA:17941]

Sub-pathway: succinate from succinyl-CoA (ligase route)
Step 1 of 1: succinate--CoA ligase (ADP-forming) (EC 6.2.1.5); succinate--CoA ligase (GDP-forming) (EC 6.2.1.4). Genes: sucD (SMc02481, Q92LJ5)
  succinate + ATP + CoA = succinyl-CoA + ADP + phosphate [RHEA:17661]
  GTP + succinate + CoA = succinyl-CoA + GDP + phosphate [RHEA:22120]

Sub-pathway: fumarate from succinate (eukaryal route)
Step 1 of 1: succinate dehydrogenase (EC 1.3.5.1). Genes: sdhA (SMc02465, Q92LI3), sdhB (SMc02466, Q92LI4)
  a quinone + succinate = fumarate + a quinol [RHEA:40523]

Not placed at a step:
Other members. Genes: sdhD (SMc02464, Q92LI2)
